Pathway: Nitrogen metabolism - Flavobacterium azooxidireducens
KEGG pathway faz00910
Organism: Flavobacterium azooxidireducens (Prokaryotes > Bacteria > Bacteroidota > Flavobacterium)
Derived from the reference map by orthology, which does not show that the pathway is active here.
Class: Metabolism > Energy metabolism

[Reactions]
* Nitrous oxide => Nitrogen. Nitrogen + 2 Ferricytochrome c + H2O <=> Nitrous oxide + 2 Ferrocytochrome c + 2 H+ (R02804, EC 1.7.2.4). Catalysed by nitrous-oxide reductase: nosZ (M0M57_11105).
* Ammonia => L-Glutamine. ATP + L-Glutamate + Ammonia <=> ADP + Orthophosphate + L-Glutamine (R00253, EC 6.3.1.2). Catalysed by glutamine synthetase: M0M57_01825.
* L-Glutamate <=> Ammonia. L-Glutamate + NAD+ + H2O <=> 2-Oxoglutarate + Ammonia + NADH + H+ (R00243, EC 1.4.1.3). Catalysed by glutamate dehydrogenase (NAD(P)+): M0M57_04605.
* L-Glutamate <=> Ammonia. L-Glutamate + NADP+ + H2O <=> 2-Oxoglutarate + Ammonia + NADPH + H+ (R00248, EC 1.4.1.3, 1.4.1.4). Catalysed by glutamate dehydrogenase (NAD(P)+): M0M57_04605; glutamate dehydrogenase (NADP+): gdhA (M0M57_05330).
* CO2 => HCO3-. HCO3- + H+ <=> CO2 + H2O (R10092, EC 4.2.1.1). Catalysed by carbonic anhydrase: M0M57_12480, can (M0M57_13340).
* Nitrile => Ammonia. Nitrile + 2 H2O <=> Carboxylate + Ammonia (R00540, EC 3.5.5.1). Catalysed by nitrilase: M0M57_13580.
